# Mfn1
Organism: Mus musculus (translated from human by orthology)
Evidence: text mining, prediction, high-throughput screens or automatic expansion of pathway diagrams; not curated as such by hand
Identifier: Q811U4
Protein name: Mitofusin-1

Text-mined or predicted regulation:
1. Transcription factors without a cited paper, each regulates transcription of Mfn1: Ets1, Fos, Foxa1, Stat1 [PAZAR, DoRothEA confidence D]; Snapc4 [ReMap, DoRothEA confidence D]; Yy1 [ENCODE-proximal]